Toluene degradation - Dietzia timorensis
KEGG pathway dtm00623
Organism: Dietzia timorensis (Prokaryotes > Bacteria > Actinomycetota > Dietzia)
Genes are placed on KEGG's reference pathway by orthology. The organism may not use every step.
Class: Metabolism > Xenobiotics biodegradation and metabolism

Reactions
4-Methylcatechol => 3-Methyl-cis,cis-hexadienedioate. 4-Methylcatechol + Oxygen <=> 3-Methyl-cis,cis-hexadienedioate (R05299, EC 1.13.11.1). Catalysed by catechol 1,2-dioxygenase: BJL86_1206.
3-Methyl-cis,cis-hexadienedioate => 4-Methylmuconolactone. 4-Methylmuconolactone <=> 3-Methyl-cis,cis-hexadienedioate (R05300, EC 5.5.1.1). Catalysed by muconate cycloisomerase: BJL86_1207.
3-Methyl-cis,cis-hexadienedioate <=> 3-Methylmuconolactone (R09229, EC 5.5.1.1). Catalysed by muconate cycloisomerase: BJL86_1207.
